Organism: Gossypium hirsutum
Source: MapMan bin assignment (PLAZA 5.0)

Factor (8):
Gohir.A09G013266, Gohir.A05G368850, Gohir.D05G023800, Gohir.D09G011900, Gohir.D04G190850, Gohir.A05G022300, Gohir.D04G190951, Gohir.D04G046500

Factor (19):
Gohir.A05G037300, Gohir.D07G018100, Gohir.A12G012500, Gohir.A08G031500, Gohir.D12G012951, Gohir.D11G085900, Gohir.A07G018300, Gohir.A04G111200, Gohir.D05G038800, Gohir.D02G193100, Gohir.A08G133600, Gohir.D08G154800, Gohir.D08G042600, Gohir.D13G057801, Gohir.A03G170000, Gohir.D04G151500, Gohir.D12G012901, Gohir.D12G013000, Gohir.A11G081300

MapMan bin: Vesicle trafficking > post-Golgi trafficking > coat protein recruiting > ARF-GTPase guanyl-nucleotide exchange
Identifier: 22.3.2.2
Parent bin: Vesicle trafficking > post-Golgi trafficking > coat protein recruiting
Child terms with annotated genes: Vesicle trafficking > post-Golgi trafficking > coat protein recruiting > ARF-GTPase guanyl-nucleotide exchange > ARF-GEF factor (GBF) (8); Vesicle trafficking > post-Golgi trafficking > coat protein recruiting > ARF-GTPase guanyl-nucleotide exchange > ARF-GEF factor (BIG) (19)
